CTP biosynthesis via de novo pathway in Westerdykella ornata

Class: Pyrimidine metabolism. Proteins placed by automatic annotation (unreviewed entries).

Sub-pathway: CTP from UDP
Step 2 of 2: CTP synthase (glutamine hydrolyzing) (EC 6.3.4.2). Genes: EI97DRAFT_449182 (A0A6A6JNA0)
  UTP + L-glutamine + ATP + H2O = CTP + L-glutamate + ADP + phosphate + 2 H(+) [RHEA:26426]
